Terpenoid backbone biosynthesis in Veillonella magna DSM 19857
Subsystem of AGORA2 Veillonella magna DSM 19857, a genome-scale metabolic model of Veillonella magna DSM 19857, version 2.01. It holds 14 reactions and 7 genes.

1. 1-deoxy-D-xylulose 5-phosphate synthase (DXPS), EC 4.1.3.37
   Glyceraldehyde 3-phosphate + proton + Pyruvate => Carbon dioxide + 1-deoxy-D-xylulose 5-phosphate  (cytosol)
   Genes: G344_RS0106400
   MetaNetX MNXR55306

2. 1-deoxy-D-xylulose reductoisomerase, reversible (DXPRIr), EC 1.1.1.267
   1-deoxy-D-xylulose 5-phosphate + proton + Nicotinamide adenine dinucleotide phosphate - reduced <=> 2-C-methyl-D-erythritol 4-phosphate + Nicotinamide adenine dinucleotide phosphate  (cytosol)
   Genes: G344_RS0108745
   MetaNetX MNXR1818

3. 2-C-methyl-D-erythritol 4-phosphate cytidylyltransferase (MEPCT), EC 2.7.7.60
   2-C-methyl-D-erythritol 4-phosphate + CTP + proton => 4-(cytidine 5-diphospho)-2-C-methyl-D-erythritol + Diphosphate  (cytosol)
   MetaNetX MNXR69431

4. 4-(cytidine 5-diphospho)-2-C-methyl-D-erythritol kinase (CDPMEK), EC 2.7.1.148
   4-(cytidine 5-diphospho)-2-C-methyl-D-erythritol + ATP => 2-phospho-4-(cytidine 5-diphospho)-2-C-methyl-D-erythritol + ADP + proton  (cytosol)
   Genes: G344_RS0101060
   MetaNetX MNXR1102

5. 2-C-methyl-D-erythritol 2,4-cyclodiphosphate synthase (MECDPS), EC 4.6.1.12
   2-phospho-4-(cytidine 5-diphospho)-2-C-methyl-D-erythritol => 2-C-methyl-D-erythritol 2,4-cyclodiphosphate + CMP  (cytosol)
   Genes: G344_RS0107560
   MetaNetX MNXR3474

6. 2C-methyl-D-erythritol 2,4 cyclodiphosphate dehydratase (MECDPDH2), EC 1.17.7.1
   2-C-methyl-D-erythritol 2,4-cyclodiphosphate + Nicotinamide adenine dinucleotide - reduced => 1-hydroxy-2-methyl-2-(E)-butenyl 4-diphosphate + Water + Nicotinamide adenine dinucleotide  (cytosol)
   Genes: G344_RS0108735
   MetaNetX MNXR55700

7. 1-hydroxy-2-methyl-2-(E)-butenyl 4-diphosphate reductase (dmpp) (DMPPS), EC 1.17.1.2
   1-hydroxy-2-methyl-2-(E)-butenyl 4-diphosphate + proton + Nicotinamide adenine dinucleotide - reduced => Dimethylallyl diphosphate + Water + Nicotinamide adenine dinucleotide  (cytosol)
   Genes: G344_RS0109765
   MetaNetX MNXR68731

8. 4-hydroxy-3-methylbut-2-enyl diphosphate reductase (NADP), reversible (DMPPS2r), EC 1.17.1.2
   1-hydroxy-2-methyl-2-(E)-butenyl 4-diphosphate + proton + Nicotinamide adenine dinucleotide phosphate - reduced <=> Dimethylallyl diphosphate + Water + Nicotinamide adenine dinucleotide phosphate  (cytosol)
   Genes: G344_RS0109765
   MetaNetX MNXR71767

9. 1-hydroxy-2-methyl-2-(E)-butenyl 4-diphosphate reductase (ipdp) (IPDPS), EC 1.17.1.2
   1-hydroxy-2-methyl-2-(E)-butenyl 4-diphosphate + proton + Nicotinamide adenine dinucleotide - reduced => Water + Isopentenyl diphosphate + Nicotinamide adenine dinucleotide  (cytosol)
   Genes: G344_RS0109765
   MetaNetX MNXR55660

10. geranylgeranyltranstransferase (GGTT), EC 2.5.1.81
   2-trans,6-trans,10-trans-geranylgeranyl diphosphate(3-) + Isopentenyl diphosphate => all-trans-Pentaprenyl diphosphate + Diphosphate  (cytosol)
   Genes: G344_RS0102355
   MetaNetX MNXR71442

11. trans-pentaprenyltranstransferase (PPTT), EC 2.5.1.90
   Isopentenyl diphosphate + all-trans-Pentaprenyl diphosphate => all-trans-Hexaprenyl diphosphate + Diphosphate  (cytosol)
   Genes: G344_RS0102355
   MetaNetX MNXR74519

12. trans-hexaprenyltranstransferase (HEXTT), EC 2.5.1.30
   all-trans-Hexaprenyl diphosphate + Isopentenyl diphosphate => all-trans-Heptaprenyl diphosphate + Diphosphate  (cytosol)
   Genes: G344_RS0102355 and unknown gene
   MetaNetX MNXR69238

13. all-trans-Heptaprenyltransferase (HETT), EC 2.5.1.90
   all-trans-Heptaprenyl diphosphate + Isopentenyl diphosphate => all-trans-Octaprenyl diphosphate + Diphosphate  (cytosol)
   MetaNetX MNXR74518

14. isopentenyl-diphosphateNAD(P)+ oxidoreductase (IPDPS2), EC 1.17.1.2
   1-hydroxy-2-methyl-2-(E)-butenyl 4-diphosphate + proton + Nicotinamide adenine dinucleotide phosphate - reduced => Water + Isopentenyl diphosphate + Nicotinamide adenine dinucleotide phosphate  (cytosol)
   Genes: G344_RS0109765
   MetaNetX MNXR57060